# Carotenoid biosynthesis - Oceanihabitans sp. IOP_32
KEGG pathway oci00906
Organism: Oceanihabitans sp. IOP_32 (Prokaryotes > Bacteria > Bacteroidota > Oceanihabitans)
Genes are placed on KEGG's reference pathway by orthology. The organism may not use every step.
Only part of this genome's gene assignments is listed here.
Class: Metabolism > Metabolism of terpenoids and polyketides

[Lycopene biosynthesis, geranylgeranyl-PP => lycopene (module M00097, complete in this genome)]
(1) Geranylgeranyl diphosphate => Prephytoene diphosphate. 2 Geranylgeranyl diphosphate <=> Diphosphate + Prephytoene diphosphate (R02065, EC 2.5.1.32). Catalysed by 15-cis-phytoene synthase: FEZ18_00445.
(2) Prephytoene diphosphate => 15-cis-Phytoene. Prephytoene diphosphate <=> Diphosphate + 15-cis-Phytoene (R04218, EC 2.5.1.32). Catalysed by 15-cis-phytoene synthase: FEZ18_00445.
(3) 15-cis-Phytoene => 15,9'-dicis-Phytofluene. Reaction R09653.
(4) 15,9'-dicis-Phytofluene => 9,15,9'-tricis-zeta-Carotene. Reaction R09654.
(5) 9,15,9'-tricis-zeta-Carotene => 9,9'-dicis-zeta-Carotene. Reaction R09655.
(6) 9,9'-dicis-zeta-Carotene => 7,9,9'-tricis-Neurosporene. Reaction R09656.
(7) 7,9,9'-tricis-Neurosporene => 7,9,7',9'-tetracis-Lycopene. Reaction R09658.
(8) 7,9,7',9'-tetracis-Lycopene => Lycopene. Reaction R07512.
(9) From the product of step 2: 15-cis-Phytoene => all-trans-Phytofluene. 15-cis-Phytoene + Acceptor <=> all-trans-Phytofluene + Reduced acceptor (R09692, EC 1.3.99.28, 1.3.99.29, 1.3.99.31). Catalysed by phytoene desaturase: crtI (FEZ18_00440).
(10) all-trans-Phytofluene => all-trans-zeta-Carotene. all-trans-Phytofluene + Acceptor <=> all-trans-zeta-Carotene + Reduced acceptor (R04787, EC 1.3.99.28, 1.3.99.29, 1.3.99.31). Catalysed by phytoene desaturase: crtI.
(11) all-trans-zeta-Carotene => all-trans-Neurosporene. all-trans-zeta-Carotene + Reduced acceptor + Oxygen <=> all-trans-Neurosporene + 2 H2O + Acceptor (R04798, EC 1.3.99.26, 1.3.99.28, 1.3.99.31). Catalysed by phytoene desaturase: crtI.
(12) all-trans-Neurosporene => Lycopene. all-trans-Neurosporene + Reduced acceptor + Oxygen <=> Lycopene + Acceptor + 2 H2O (R04800, EC 1.3.99.26, 1.3.99.31). Catalysed by phytoene desaturase: crtI.

[Zeaxanthin biosynthesis, lycopene => beta-carotene => zeaxanthin (module M01045, complete in this genome)]
(1) Lycopene <=> gamma-Carotene (R05341, EC 5.5.1.19). Catalysed by lycopene beta-cyclase: FEZ18_11925.
(2) gamma-Carotene <=> beta-Carotene (R03824, EC 5.5.1.19). Catalysed by lycopene beta-cyclase: FEZ18_11925.
(3) beta-Carotene => beta-Cryptoxanthin. beta-Carotene + 2 Reduced ferredoxin + H+ + Oxygen <=> beta-Cryptoxanthin + 2 Oxidized ferredoxin + H2O (R07558, EC 1.14.15.24). Catalysed by beta-carotene 3-hydroxylase: FEZ18_00450.
(4) beta-Cryptoxanthin => Zeaxanthin. beta-Cryptoxanthin + 2 Reduced ferredoxin + H+ + Oxygen <=> Zeaxanthin + 2 Oxidized ferredoxin + H2O (R07559, EC 1.14.15.24). Catalysed by beta-carotene 3-hydroxylase: FEZ18_00450.

[Lutein biosynthesis, plants, lycopene => lutein (module M01040, partly present)]
(1) Lycopene => delta-Carotene. Reaction R06963.
(2) delta-Carotene <=> alpha-Carotene (R06962, EC 5.5.1.19). Catalysed by lycopene beta-cyclase: FEZ18_11925.
(3) alpha-Carotene => Zeinoxanthin. alpha-Carotene + 2 Reduced ferredoxin + H+ + Oxygen <=> Zeinoxanthin + 2 Oxidized ferredoxin + H2O (R07530, EC 1.14.15.24). Catalysed by beta-carotene 3-hydroxylase: FEZ18_00450.
(4) Zeinoxanthin => Lutein. Reaction R07531.

[Further reactions]
4,4'-Diaponeurosporen-4-al => 4,4'-Diaponeurosporenic acid. 4,4'-Diaponeurosporen-4-al + Reduced acceptor + Oxygen <=> 4,4'-Diaponeurosporenic acid + Acceptor + H2O (R09728, EC 1.2.99.-). Catalysed by diapolycopene oxygenase: crtI (FEZ18_11935).
Canthaxanthin => Phoenicoxanthin. Canthaxanthin + 2 Reduced ferredoxin + H+ + Oxygen <=> Phoenicoxanthin + 2 Oxidized ferredoxin + H2O (R07568, EC 1.14.15.24). Catalysed by beta-carotene 3-hydroxylase: FEZ18_00450.
Phoenicoxanthin => Astaxanthin. Phoenicoxanthin + 2 Reduced ferredoxin + H+ + Oxygen <=> Astaxanthin + 2 Oxidized ferredoxin + H2O (R07572, EC 1.14.15.24). Catalysed by beta-carotene 3-hydroxylase: FEZ18_00450.
Prephytoene diphosphate => 15-cis-Phytoene. Prephytoene diphosphate <=> all-trans-Phytoene + Diphosphate (R07270, EC 2.5.1.32). Catalysed by 15-cis-phytoene synthase: FEZ18_00445.
all-trans-Neurosporene <=> beta-Zeacarotene (R04801, EC 5.5.1.19). Catalysed by lycopene beta-cyclase: FEZ18_11925.
beta-Zeacarotene <=> 7,8-Dihydro-beta-carotene (R07856, EC 5.5.1.19). Catalysed by lycopene beta-cyclase: FEZ18_11925.
4,4'-Diaponeurosporene => 4,4'-Diaponeurosporenic acid. 4,4'-Diaponeurosporene + 3 Reduced acceptor + 3 Oxygen <=> 4,4'-Diaponeurosporenic acid + 3 Acceptor + 4 H2O (R07654). Catalysed by diapolycopene oxygenase: crtI.
4,4'-Diapolycopene => 4,4'-Diapolycopenedial. 4,4'-Diapolycopene + 4 Reduced acceptor + 4 Oxygen <=> 4,4'-Diapolycopenedial + 4 Acceptor + 6 H2O (R09671, EC 1.14.99.44). Catalysed by diapolycopene oxygenase: crtI.
alpha-Cryptoxanthin => Lutein. alpha-Cryptoxanthin + 2 Reduced ferredoxin + H+ + Oxygen <=> Lutein + 2 Oxidized ferredoxin + H2O (R07851, EC 1.14.15.24). Catalysed by beta-carotene 3-hydroxylase: FEZ18_00450.
Echinenone => 3'-Hydroxyechinenone. Echinenone + 2 Reduced ferredoxin + H+ + Oxygen <=> 3'-Hydroxyechinenone + 2 Oxidized ferredoxin + H2O (R07561, EC 1.14.15.24). Catalysed by beta-carotene 3-hydroxylase: FEZ18_00450.
3'-Hydroxyechinenone => Adonixanthin. 3'-Hydroxyechinenone + 2 Reduced ferredoxin + H+ + Oxygen <=> Adonixanthin + 2 Oxidized ferredoxin + H2O (R07569, EC 1.14.15.24). Catalysed by beta-carotene 3-hydroxylase: FEZ18_00450.
Echinenone => 3-Hydroxyechinenone. Echinenone + 2 Reduced ferredoxin + H+ + Oxygen <=> 3-Hydroxyechinenone + 2 Oxidized ferredoxin + H2O (R07562, EC 1.14.15.24). Catalysed by beta-carotene 3-hydroxylase: FEZ18_00450.
3-Hydroxyechinenone => Adonixanthin. 3-Hydroxyechinenone + 2 Reduced ferredoxin + H+ + Oxygen <=> Adonixanthin + 2 Oxidized ferredoxin + H2O (R07570, EC 1.14.15.24). Catalysed by beta-carotene 3-hydroxylase: FEZ18_00450.

[Modules complete in this genome]
Lycopene biosynthesis, geranylgeranyl-PP => lycopene (M00097)
Zeaxanthin biosynthesis, lycopene => beta-carotene => zeaxanthin (M01045)
